One subsystem of EMBL GEMs Jannaschia faecimaris DSM 100420, a genome-scale metabolic model of Jannaschia faecimaris DSM 100420: 41 reactions and 36 genes.
The model file names no subsystems; reactions are grouped by the subsystem or pathway that their identifiers have in BiGG, VMH, KEGG or MetaCyc, so a group may be only a fragment of its pathway.

- N2-Acetyl-L-ornithine + H2O → Acetate + Ornithine in the cytosol. Acetylornithine deacetylase (EC 3.5.1.16), encoded by WP_092646055.1.
- Carbamoyl phosphate + Ornithine ⇌ L-Citrulline + H+ + Phosphate in the cytosol. Ornithine carbamoyltransferase (EC 2.1.3.3), encoded by WP_092642435.1.
- L-Aspartate + ATP + L-Citrulline → AMP + N(omega)-(L-Arginino)succinate + H+ + Diphosphate in the cytosol. Argininosuccinate synthase (EC 6.3.4.5), encoded by WP_092640642.1 or WP_092644230.1.
- N(omega)-(L-Arginino)succinate ⇌ L-Arginine + Fumarate in the cytosol. Argininosuccinate lyase (EC 4.3.2.1), encoded by WP_092642485.1.
- L-Arginine + H+ → Agmatine + CO2 in the cytosol. Arginine decarboxylase (EC 4.1.1.19), encoded by WP_092647841.1.
- Agmatine + H2O → Putrescine + Urea in the cytosol. Agmatinase (EC 3.5.3.11), encoded by WP_092644267.1 or WP_092646793.1.
- 2-Oxoglutarate + Putrescine → 4-Aminobutanal + L-Glutamate in the cytosol. Putrescine Transaminase (EC 2.6.1.82), encoded by WP_092647612.1.
- 4-Aminobutanal + H2O + NAD+ → 4-Aminobutanoate + 2 H+ + NADH in the cytosol. Aminobutyraldehyde dehydrogenase (EC 1.2.1.3), encoded by WP_092644437.1.
- 4-Aminobutanoate + 2-Oxoglutarate → L-Glutamate + Succinic semialdehyde in the cytosol. 4-aminobutyrate transaminase (EC 2.6.1.19), encoded by WP_092642432.1 or WP_092647846.1.
- Acetyl-CoA + L-Glutamate → N-Acetyl-L-glutamate + CoA + H+ in the cytosol. N-acetylglutamate synthase (EC 2.3.1.1), encoded by WP_092642005.1.
- N-Acetyl-L-glutamate + ATP → N-Acetyl-L-glutamyl 5-phosphate + ADP in the cytosol. Acetylglutamate kinase (EC 2.7.2.8), encoded by WP_092642100.1.
- N-Acetyl-L-glutamate 5-semialdehyde + NADP+ + Phosphate ⇌ N-Acetyl-L-glutamyl 5-phosphate + H+ + NADPH in the cytosol. N-acetyl-g-glutamyl-phosphate reductase (EC 1.2.1.38), encoded by WP_092643973.1.
- N2-Acetyl-L-ornithine + 2-Oxoglutarate ⇌ N-Acetyl-L-glutamate 5-semialdehyde + L-Glutamate in the cytosol. Acetylornithine transaminase (EC 2.6.1.11), encoded by WP_092642432.1.
- N-Acetyl-L-glutamate 5-semialdehyde + H2O → Acetate + L-Glutamate 5-semialdehyde in the cytosol. N-acetylornithine deacetylase, encoded by WP_092646055.1.
- L-Glutamate 5-semialdehyde → 1-Pyrroline-5-carboxylate + H+ + H2O in the cytosol. L-glutamate 5-semialdehyde dehydratase (spontaneous), spontaneous (no gene).
- 1-Pyrroline-5-carboxylate + 2 H2O + NAD+ → L-Glutamate + H+ + NADH in the cytosol. 1-pyrroline-5-carboxylate dehydrogenase (EC 1.5.1.12), encoded by WP_092641603.1.
- ATP + L-Glutamate → ADP + L-Glutamate 5-phosphate in the cytosol. Glutamate 5-kinase (EC 2.7.2.11), encoded by WP_092647196.1 or WP_092647893.1.
- L-Glutamate 5-phosphate + H+ + NADPH → L-Glutamate 5-semialdehyde + NADP+ + Phosphate in the cytosol. Glutamate-5-semialdehyde dehydrogenase (EC 1.2.1.41), encoded by WP_092647259.1.
- L-Glutamate + 2-keto-4-methylthiobutyrate → 2-Oxoglutarate + L-Methionine in the cytosol. 2-keto-4-methylthiobutyrate transamination (EC 2.6.1.5, 2.6.1.57), encoded by WP_092647334.1.
- 2-Oxoglutarate + Ornithine → L-Glutamate + L-Glutamate 5-semialdehyde in the cytosol. Ornithine transaminase (EC 2.6.1.13), encoded by WP_092642432.1.
- 2-Oxoglutarate + N2-Succinyl-L-ornithine → L-Glutamate + N2-Succinyl-L-glutamate 5-semialdehyde in the cytosol. Succinylornithine transaminase (EC 2.6.1.81), encoded by WP_092642432.1.
- H2O + NAD+ + N2-Succinyl-L-glutamate 5-semialdehyde → 2 H+ + NADH + N2-Succinyl-L-glutamate in the cytosol. Succinylglutamic semialdehyde dehydrogenase (EC 1.2.1.71), no gene assigned.
- H2O + N2-Succinyl-L-glutamate → L-Glutamate + Succinate in the cytosol. Succinylglutamate desuccinylase (EC 3.5.1.96), no gene assigned.
- 1-Pyrroline-5-carboxylate + 2 H+ + NADPH → NADP+ + L-Proline in the cytosol. Pyrroline-5-carboxylate reductase (EC 1.5.1.2), encoded by WP_092643218.1.
- FAD + L-Proline → 1-Pyrroline-5-carboxylate + FADH2 + H+ in the cytosol. Proline dehydrogenase (EC 1.5.99.8), encoded by WP_092641603.1.
- 1-Pyrroline-5-carboxylate + 2 H+ + NADH → NAD+ + L-Proline in the cytosol. Pyrroline-5-carboxylate reductase(nadh) (EC 1.5.99.8), encoded by WP_092643218.1.
- H+ + NADH + Succinic semialdehyde ⇌ Gamma-hydroxybutyrate + NAD+ in the cytosol. Gamma-hydroxybutyrate dehydrogenase (NADH) (EC 1.1.1.61), encoded by WP_092643557.1.
- H2O + NAD+ + Succinic semialdehyde → 2 H+ + NADH + Succinate in the cytosol. Succinate-semialdehyde dehydrogenase (NAD) (EC 1.2.1.24), encoded by WP_092643206.1 or WP_092643557.1 or WP_092647602.1.
- H2O + NADP+ + Succinic semialdehyde → 2 H+ + NADPH + Succinate in the cytosol. Succinate-semialdehyde dehydrogenase (NADP) (EC 1.2.1.79), encoded by WP_092643206.1 or WP_092646882.1 or WP_092647602.1.
- S-Adenosylmethioninamine + Putrescine → 5-Methylthioadenosine + H+ + Spermidine in the cytosol. Spermidine synthase (EC 2.5.1.16), encoded by WP_092645259.1.
- 5-Methylthioadenosine + Phosphate → Adenine + 5-Methylthio-5-deoxy-D-ribose 1-phosphate in the cytosol. 5  methylthioadenosine phosphorylase (EC 2.4.2.28), encoded by WP_092643296.1.
- 5-Methylthio-5-deoxy-D-ribose 1-phosphate ⇌ 5-Methylthio-5-deoxy-D-ribulose 1-phosphate in the cytosol. 5-methylthioribose-1-phosphate isomerase (EC 5.3.1.23), no gene assigned.
- 5-Methylthio-5-deoxy-D-ribulose 1-phosphate → H2O + 2,3-diketo-5-methylthio-1-phosphopentane in the cytosol. 5-Methylthio-5-deoxy-D-ribulose 1-phosphate dehydratase (EC 4.2.1.109), no gene assigned.
- 3 H2O + 2,3-diketo-5-methylthio-1-phosphopentane → Formate + 6 H+ + Phosphate + 2-keto-4-methylthiobutyrate in the cytosol. 2 3 diketo 5 methylthio 1 phosphopentane degradation reaction, no gene assigned.
- L-Arginine + Succinyl-CoA → CoA + H+ + N2-Succinyl-L-arginine in the cytosol. Arginine succinyltransferase (EC 2.3.1.109), no gene assigned.
- 2 H+ + 2 H2O + N2-Succinyl-L-arginine → CO2 + 2 Ammonium + N2-Succinyl-L-ornithine in the cytosol. Succinylarginine dihydrolase (EC 3.5.3.23), encoded by WP_092642432.1.
- Ornithine → Ammonium + L-Proline in the cytosol. Ornithine cyclodeaminase (EC 4.3.1.12), encoded by WP_092640486.1 or WP_092640874.1.
- H+ + Ornithine → CO2 + Putrescine in the cytosol. Ornithine Decarboxylase (EC 4.1.1.17), encoded by WP_092647008.1.
- S-Adenosyl-L-methionine + H+ → S-Adenosylmethioninamine + CO2 in the cytosol. Adenosylmethionine decarboxylase (EC 4.1.1.50), encoded by WP_092644974.1.
- H2O + L-Prolinylglycine → Glycine + L-Proline in the cytosol. Aminopeptidase (pro-gly), encoded by WP_092640562.1 or WP_092643955.1 or WP_092645151.1.
- 2 ATP + L-Glutamine + H2O + Bicarbonate → 2 ADP + Carbamoyl phosphate + L-Glutamate + 2 H+ + Phosphate in the cytosol. Carbamoyl-phosphate synthase (glutamine-hydrolysing) (EC 6.3.5.5), encoded by WP_092642614.1 or WP_092645039.1 or (WP_092642614.1 and WP_092645039.1).

Genes: WP_092642432.1, WP_092647846.1, WP_092644437.1, WP_092642100.1, WP_092642005.1, WP_092646055.1, WP_092644974.1, WP_092644267.1, WP_092646793.1, WP_092643973.1, WP_092640562.1, WP_092643955.1, WP_092645151.1, WP_092647841.1, WP_092642485.1, WP_092640642.1, WP_092644230.1, WP_092642614.1, WP_092645039.1, WP_092647259.1, WP_092643557.1, WP_092647196.1, WP_092647893.1, WP_092643296.1, WP_092642435.1, WP_092640486.1, WP_092640874.1, WP_092647008.1, WP_092641603.1, WP_092643218.1, WP_092647612.1, WP_092645259.1, WP_092643206.1, WP_092647602.1, WP_092646882.1, WP_092647334.1

Subsystem: Arginine and proline metabolism